Protoheme biosynthesis in Natronosporangium hydrolyticum

Class: Porphyrin-containing compound metabolism. Proteins placed by automatic annotation (unreviewed entries).

Member: coproporphyrinogen III oxidase (coproporphyrin-forming) (EC 1.3.3.15). Genes: hemG (JQS43_07680, A0A895YPF1)
  coproporphyrinogen III + 3 O2 = coproporphyrin III + 3 H2O2 [RHEA:43436]
Member: coproporphyrin ferrochelatase (EC 4.99.1.9). Genes: cpfC (JQS43_15745, A0A895YA05)
  Fe-coproporphyrin III + 2 H(+) = coproporphyrin III + Fe(2+) [RHEA:49572]
